One subsystem of EMBL GEMs Entomoplasma somnilux ATCC 49194, a genome-scale metabolic model of Entomoplasma somnilux ATCC 49194: 28 reactions and 4 genes.
The model file names no subsystems; reactions are grouped by the subsystem or pathway that their identifiers have in BiGG, VMH, KEGG or MetaCyc, so a group may be only a fragment of its pathway.

reaction | equation | compartment | EC | gene rule | PMID
Acetaldehyde reversible transport | Acetaldehyde [extracellular space] <-> Acetaldehyde [cytosol] | several | - | none (spontaneous) | -
Acetate reversible transport via proton symport | Acetate [extracellular space] + H+ [extracellular space] <-> Acetate [cytosol] + H+ [cytosol] | several | - | - | -
Butyrate transport via proton symport, reversible | Butyrate (n-C4:0) [extracellular space] + H+ [extracellular space] <-> Butyrate (n-C4:0) [cytosol] + H+ [cytosol] | several | - | - | -
Benzoate transport (diffusion) | Benzoate [extracellular space] <-> Benzoate [cytosol] | several | - | none (spontaneous) | -
Choline transport via proton symport | Choline [extracellular space] + H+ [extracellular space] <-> Choline [cytosol] + H+ [cytosol] | several | - | - | -
CO2 transporter via diffusion | CO2 [extracellular space] <-> CO2 [cytosol] | several | - | none (spontaneous) | -
Deoxyribose transport via ABC system | ATP [cytosol] + H2O [cytosol] + Deoxyribose [extracellular space] -> ADP [cytosol] + H+ [cytosol] + Phosphate [cytosol] + Deoxyribose [cytosol] | several | - | - | -
Formate transport via diffusion | Formate [extracellular space] <-> Formate [cytosol] | several | - | - | -
Glyceraldehyde facilitated diffusion | D-Glyceraldehyde [extracellular space] <-> D-Glyceraldehyde [cytosol] | several | - | WP_034942426.1 | -
Glycerol transport via channel | Glycerol [cytosol] <-> Glycerol [extracellular space] | several | - | WP_034942426.1 | -
Guanosine transport in via proton symport | Guanosine [extracellular space] + H+ [extracellular space] -> Guanosine [cytosol] + H+ [cytosol] | several | - | - | -
Glutathione transport | Reduced glutathione [extracellular space] -> Reduced glutathione [cytosol] | several | - | - | -
Guanine transport | Guanine [extracellular space] <-> Guanine [cytosol] | several | - | - | -
Guanine reversible transport via proton symport | Guanine [extracellular space] + H+ [extracellular space] -> Guanine [cytosol] + H+ [cytosol] | several | - | WP_024863328.1 | -
H2O transport via diffusion | H2O [extracellular space] <-> H2O [cytosol] | several | - | none (spontaneous) | -
H2St | Hydrogen sulfide [extracellular space] <-> Hydrogen sulfide [cytosol] | several | - | none (spontaneous) | -
Hypoxanthine reversible transport via proton symport | H+ [extracellular space] + Hypoxanthine [extracellular space] -> H+ [cytosol] + Hypoxanthine [cytosol] | several | - | WP_024863328.1 | -
Hypoxanthine transport | Hypoxanthine [extracellular space] <-> Hypoxanthine [cytosol] | several | - | - | -
Potassium reversible transport  via proton symport | H+ [extracellular space] + Potassium [extracellular space] -> H+ [cytosol] + Potassium [cytosol] | several | - | WP_024863507.1 and WP_084027485.1 | -
L lysine reversible transport via proton symport | H+ [extracellular space] + L-Lysine [extracellular space] -> H+ [cytosol] + L-Lysine [cytosol] | several | - | - | -
L methionine reversible transport via proton symport | H+ [extracellular space] + L-Methionine [extracellular space] <-> H+ [cytosol] + L-Methionine [cytosol] | several | - | - | -
Ammonia reversible transport | Ammonium [extracellular space] <-> Ammonium [cytosol] | several | - | none (spontaneous) | -
NMN permease | NMN [extracellular space] -> NMN [cytosol] | several | - | - | -
NMN transport via NMN glycohydrolase | H2O [cytosol] + NMN [extracellular space] -> H+ [cytosol] + Nicotinamide [cytosol] + Alpha-D-Ribose 5-phosphate [cytosol] | several | 3.2.2.14 | - | -
O2 transport  diffusion | O2 [extracellular space] <-> O2 [cytosol] | several | - | none (spontaneous) | -
Pantothenate reversible transport via proton symport | H+ [extracellular space] + (R)-Pantothenate [extracellular space] <-> H+ [cytosol] + (R)-Pantothenate [cytosol] | several | - | - | -
Thiamine transport in via proton symport | H+ [extracellular space] + Thiamin [extracellular space] -> H+ [cytosol] + Thiamin [cytosol] | several | - | - | -
Urea transport via facilitate diffusion | Urea [extracellular space] <-> Urea [cytosol] | several | - | WP_034942426.1 | -

Subsystem: Transport, extracellular